Pectin degradation in Rhizobium altiplani

Class: Glycan metabolism. Proteins placed by automatic annotation (unreviewed entries).

Sub-pathway: 2-dehydro-3-deoxy-D-gluconate from pectin
Step 4 of 5: 5-dehydro-4-deoxy-D-glucuronate isomerase (EC 5.3.1.17). Genes: kduI (AS026_33570, A0A109JWS2), kduI (AS026_32955, A0A109JXA9)
  5-dehydro-4-deoxy-D-glucuronate = 3-deoxy-D-glycero-2,5-hexodiulosonate [RHEA:23896]
